superpathway of branched chain amino acid biosynthesis

Organism: Dianthus caryophyllus
Source: CarnationCyc enzyme list, placed on PMN pathways by enzyme name (computationally predicted pathway/genome database)

Reactions in order:
[L-valine biosynthesis]
1. H+ + 2 pyruvate => (S)-2-acetolactate + CO2 (EC 2.2.1.6; ACETOLACTSYN-RXN)
   enzyme: acetolactate synthase, encoded by DCA24956, DCA24957, DCA24958, DCA17347, DCA17348, DCA17349, DCA17350, DCA25219, DCA37142, DCA37143, DCA44379, DCA39649, DCA8085, DCA56530, DCA8334, DCA8647, DCA8648, DCA12397, DCA43229
2. (S)-2-acetolactate + NADPH + H+ => (2R)-2,3-dihydroxy-3-methylbutanoate + NADP+ (EC 1.1.1.86; ACETOLACTREDUCTOISOM-RXN)
   enzyme: (2R)-2,3-dihydroxy-3-methylbutanoate:NADP+ oxidoreductase (isomerizing), encoded by DCA41012, DCA58972
3. (2R)-2,3-dihydroxy-3-methylbutanoate => 3-methyl-2-oxobutanoate + H2O (EC 4.2.1.9; DIHYDROXYISOVALDEHYDRAT-RXN)
   enzyme: 2,3-dihydroxy-isovalerate dehydratase, encoded by DCA28856, DCA13808
4. L-glutamate + 3-methyl-2-oxobutanoate <=> L-valine + 2-oxoglutarate (EC 2.6.1.42; BRANCHED-CHAINAMINOTRANSFERVAL-RXN)
   no enzyme is linked to this step in the database
[L-leucine biosynthesis]
5. acetyl-CoA + 3-methyl-2-oxobutanoate + H2O => (2S)-2-isopropylmalate + coenzyme A + H+ (EC 2.3.3.13; 2-ISOPROPYLMALATESYN-RXN)
   enzyme: 2-isopropylmalate synthase, encoded by DCA61966, DCA47310, DCA22689, DCA12261
6. (2S)-2-isopropylmalate <=> 2-isopropylmaleate + H2O (EC 4.2.1.33; 3-ISOPROPYLMALISOM-RXN)
   enzyme: (2S)-2-isopropylmalate hydro-lyase (2-isopropylmaleate-forming), encoded by DCA18362, DCA37823, DCA25870, DCA51688, DCA39067, DCA3421, DCA3423
7. 2-isopropylmaleate + H2O <=> (2R,3S)-3-isopropylmalate (EC 4.2.1.33; RXN-8991)
   enzyme: 3-isopropylmalate dehydratase, encoded by DCA18362, DCA37823, DCA25870, DCA51688, DCA39067, DCA3421, DCA3423
8. (2R,3S)-3-isopropylmalate + NAD+ => (2S)-2-isopropyl-3-oxosuccinate + NADH + H+ (EC 1.1.1.85; 3-ISOPROPYLMALDEHYDROG-RXN)
   enzyme: 3-isopropylmalate dehydrogenase, encoded by DCA54529, DCA54530, DCA43196
9. H+ + (2S)-2-isopropyl-3-oxosuccinate => 4-methyl-2-oxopentanoate + CO2 (RXN-7800; spontaneous)
10. L-glutamate + 4-methyl-2-oxopentanoate <=> L-leucine + 2-oxoglutarate (EC 2.6.1.6, 2.6.1.42; BRANCHED-CHAINAMINOTRANSFERLEU-RXN)
   enzyme: leucine transaminase, encoded by DCA36195, DCA51220, DCA20288, DCA62223, DCA28079, DCA53012, DCA32050, DCA47330, DCA16401, DCA59167
[L-isoleucine biosynthesis I (from threonine)]
11. L-threonine => (Z)-2-aminobutenoate + H2O (RXN-15122)
   enzyme: threonine deaminase, encoded by DCA42014, DCA23871
12. (Z)-2-aminobutenoate => 2-iminobutanoate (RXN-15121; spontaneous)
13. 2-iminobutanoate + H2O => 2-oxobutanoate + ammonium (EC 3.5.99.10; RXN-15123; spontaneous)
   follows step 11
14. H+ + pyruvate + 2-oxobutanoate => (S)-2-aceto-2-hydroxybutanoate + CO2 (EC 2.2.1.6; ACETOOHBUTSYN-RXN)
   no enzyme is linked to this step in the database
   follows step 11
15. H+ + (S)-2-aceto-2-hydroxybutanoate + NADPH => (R)-2,3-dihydroxy-3-methylpentanoate + NADP+ (EC 1.1.1.86; ACETOOHBUTREDUCTOISOM-RXN)
   no enzyme is linked to this step in the database
16. (R)-2,3-dihydroxy-3-methylpentanoate => (3S)-3-methyl-2-oxopentanoate + H2O (EC 4.2.1.9; DIHYDROXYMETVALDEHYDRAT-RXN)
   no enzyme is linked to this step in the database
17. L-glutamate + (3S)-3-methyl-2-oxopentanoate => L-isoleucine + 2-oxoglutarate (EC 2.6.1.42; BRANCHED-CHAINAMINOTRANSFERILEU-RXN)
   no enzyme is linked to this step in the database

Genes (49): DCA24956, DCA24957, DCA24958, DCA17347, DCA17348, DCA17349, DCA17350, DCA25219, DCA37142, DCA37143, DCA44379, DCA39649, DCA8085, DCA56530, DCA8334, DCA8647, DCA8648, DCA12397, DCA43229, DCA41012, DCA58972, DCA28856, DCA13808, DCA61966, DCA47310, DCA22689, DCA12261, DCA18362, DCA37823, DCA25870, DCA51688, DCA39067, DCA3421, DCA3423, DCA54529, DCA54530, DCA43196, DCA36195, DCA51220, DCA20288, DCA62223, DCA28079, DCA53012, DCA32050, DCA47330, DCA16401, DCA59167, DCA42014, DCA23871

Identifier: BRANCHED-CHAIN-AA-SYN-PWY
Synonyms: superpathway of L-leucine, L-valine, and L-isoleucine biosynthesis
Pathway class: Proteinogenic Amino Acid Biosynthesis
Sub-pathways: L-valine biosynthesis; L-isoleucine biosynthesis I (from threonine); L-leucine biosynthesis
Linked pathways: L-threonine -> L-threonine biosynthesis
Evidence in the reference record: computational
